Pathway: Glycolysis / Gluconeogenesis - Odobenus rosmarus divergens (Pacific walrus)
KEGG pathway oro00010
Organism: Odobenus rosmarus divergens (Pacific walrus) (Eukaryotes > Animals > Mammals > Carnivora)
Genes are placed on KEGG's reference pathway by orthology. The organism may not use every step.
Class: Metabolism > Carbohydrate metabolism

Glycolysis is the process of converting glucose into pyruvate and generating small amounts of ATP (energy) and NADH (reducing power). It is a central pathway that produces important precursor metabolites: six-carbon compounds of glucose-6P and fructose-6P and three-carbon compounds of glycerone-P, glyceraldehyde-3P, glycerate-3P, phosphoenolpyruvate, and pyruvate. Acetyl-CoA, another important precursor metabolite, is produced by oxidative decarboxylation of pyruvate. When the enzyme genes of this pathway are examined in completely sequenced genomes, the reaction steps of three-carbon compounds from glycerone-P to pyruvate form a conserved core module, which is found in almost all organisms and which sometimes contains operon structures in bacterial genomes. Gluconeogenesis is a synthesis pathway of glucose from noncarbohydrate precursors. It is essentially a reversal of glycolysis with minor variations of alternative paths.

Glycolysis (Embden-Meyerhof pathway), glucose => pyruvate (module M00001, complete in this genome):
1) alpha-D-Glucose => alpha-D-Glucose 6-phosphate. ATP + alpha-D-Glucose <=> ADP + alpha-D-Glucose 6-phosphate (R01786, EC 2.7.1.1, 2.7.1.2). Catalysed by hexokinase: HK1 (101373969), HKDC1 (101374267), HK3 (101383196), HK2 (101384043); glucokinase: GCK (101383256). Alternatively: alpha-D-Glucose + ADP <=> alpha-D-Glucose 6-phosphate + AMP (R09085, EC 2.7.1.147). Catalysed by ADP-dependent glucokinase: ADPGK (101378614).
2) alpha-D-Glucose 6-phosphate <=> D-Fructose 6-phosphate (R13199, EC 5.3.1.9). Catalysed by glucose-6-phosphate isomerase: GPI (101366065).
3) D-Fructose 6-phosphate => D-Fructose 1,6-bisphosphate. ATP + D-Fructose 6-phosphate <=> ADP + D-Fructose 1,6-bisphosphate (R00756, EC 2.7.1.11). Catalysed by 6-phosphofructokinase 1: PFKM (101369284), PFKP (101373850), PFKL (101387008).
4) D-Fructose 1,6-bisphosphate <=> Glycerone phosphate + D-Glyceraldehyde 3-phosphate (R01068, EC 4.1.2.13). Catalysed by fructose-bisphosphate aldolase, class I: ALDOB (101367220), ALDOA (101383750), ALDOC (101386776).
5) Glycerone phosphate <=> D-Glyceraldehyde 3-phosphate. D-Glyceraldehyde 3-phosphate <=> Glycerone phosphate (R01015, EC 5.3.1.1). Catalysed by triosephosphate isomerase (TIM): TPI1 (101372927).
6) D-Glyceraldehyde 3-phosphate <=> 3-Phospho-D-glyceroyl phosphate. D-Glyceraldehyde 3-phosphate + Orthophosphate + NAD+ <=> 3-Phospho-D-glyceroyl phosphate + NADH + H+ (R01061, EC 1.2.1.12). Catalysed by glyceraldehyde 3-phosphate dehydrogenase (phosphorylating): 101363102, GAPDH (101364556), 101366299, 101366853, 101372056, 101380793, 101382994, 101385013; glyceraldehyde-3-phosphate dehydrogenase (phosphorylating), spermatogenic: GAPDHS (101369302).
7) 3-Phospho-D-glyceroyl phosphate <=> 3-Phospho-D-glycerate. ATP + 3-Phospho-D-glycerate <=> ADP + 3-Phospho-D-glyceroyl phosphate (R01512, EC 2.7.2.3). Catalysed by phosphoglycerate kinase: PGK2 (101372051), PGK1 (101377343).
8) 3-Phospho-D-glycerate <=> 2-Phospho-D-glycerate. 2-Phospho-D-glycerate <=> 3-Phospho-D-glycerate (R01518, EC 5.4.2.11). Catalysed by 2,3-bisphosphoglycerate-dependent phosphoglycerate mutase: PGAM1 (101364821), PGAM2 (101382093); bisphosphoglycerate/phosphoglycerate mutase: BPGM (101365932).
9) 2-Phospho-D-glycerate <=> Phosphoenolpyruvate. 2-Phospho-D-glycerate <=> Phosphoenolpyruvate + H2O (R00658, EC 4.2.1.11). Catalysed by enolase 1/2/3: ENO2 (101373774), ENO1 (101382702), ENO3 (101385590); enolase 4: ENO4 (101376393).
10) Phosphoenolpyruvate => Pyruvate. ATP + Pyruvate <=> ADP + Phosphoenolpyruvate (R00200, EC 2.7.1.40). Catalysed by pyruvate kinase: PKM (101382111); pyruvate kinase isozymes R/L: PKLR (101364399).

Gluconeogenesis, oxaloacetate => fructose-6P (module M00003, complete in this genome):
1) Oxaloacetate => Phosphoenolpyruvate. GTP + Oxaloacetate <=> GDP + Phosphoenolpyruvate + CO2 (R00431, EC 4.1.1.32). Catalysed by phosphoenolpyruvate carboxykinase (GTP): PCK1 (101374479), PCK2 (101382807). Alternatively: ITP + Oxaloacetate <=> IDP + Phosphoenolpyruvate + CO2 (R00726, EC 4.1.1.32). Catalysed by phosphoenolpyruvate carboxykinase (GTP): PCK1, PCK2.
2) Phosphoenolpyruvate <=> 2-Phospho-D-glycerate. Reaction R00658 (ENO2, ENO1, ENO3, ENO4), as in step 9 of module M00001.
3) 2-Phospho-D-glycerate <=> 3-Phospho-D-glycerate. Reaction R01518 (PGAM1, PGAM2, BPGM), as in step 8 of module M00001.
4) 3-Phospho-D-glycerate <=> 3-Phospho-D-glyceroyl phosphate. Reaction R01512 (PGK2, PGK1), as in step 7 of module M00001.
5) 3-Phospho-D-glyceroyl phosphate <=> D-Glyceraldehyde 3-phosphate. Reaction R01061 (101363102, GAPDH, 101366299, 101366853, 101372056, 101380793, 101382994, 101385013, GAPDHS), as in step 6 of module M00001.
6) D-Glyceraldehyde 3-phosphate <=> Glycerone phosphate. Reaction R01015 (TPI1), as in step 5 of module M00001.
7) Glycerone phosphate + D-Glyceraldehyde 3-phosphate <=> D-Fructose 1,6-bisphosphate. Reaction R01068 (ALDOB, ALDOA, ALDOC), as in step 4 of module M00001.
8) D-Fructose 1,6-bisphosphate => D-Fructose 6-phosphate. D-Fructose 1,6-bisphosphate + H2O <=> D-Fructose 6-phosphate + Orthophosphate (R00762, EC 3.1.3.11). Catalysed by fructose-1,6-bisphosphatase I: FBP1 (101381483), FBP2 (101381765).

Pyruvate oxidation, pyruvate => acetyl-CoA (module M00307, complete in this genome):
1) Pyruvate + Thiamin diphosphate => 2-(alpha-Hydroxyethyl)thiamine diphosphate. Pyruvate + Thiamin diphosphate <=> 2-(alpha-Hydroxyethyl)thiamine diphosphate + CO2 (R00014, EC 1.2.4.1). Catalysed by pyruvate dehydrogenase E1 component subunit alpha: PDHA2 (101372425), PDHA1 (101384711); pyruvate dehydrogenase E1 component subunit beta: PDHB (101385341).
2) 2-(alpha-Hydroxyethyl)thiamine diphosphate + Enzyme N6-(lipoyl)lysine <=> [Dihydrolipoyllysine-residue acetyltransferase] S-acetyldihydrolipoyllysine + Thiamin diphosphate (R03270, EC 1.2.4.1). Catalysed by pyruvate dehydrogenase E1 component subunit alpha: PDHA2, PDHA1; pyruvate dehydrogenase E1 component subunit beta: PDHB.
3) [Dihydrolipoyllysine-residue acetyltransferase] S-acetyldihydrolipoyllysine <=> Acetyl-CoA + Enzyme N6-(dihydrolipoyl)lysine. Acetyl-CoA + Enzyme N6-(dihydrolipoyl)lysine <=> CoA + [Dihydrolipoyllysine-residue acetyltransferase] S-acetyldihydrolipoyllysine (R02569, EC 2.3.1.12). Catalysed by pyruvate dehydrogenase E2 component (dihydrolipoyllysine-residue acetyltransferase): DLAT (101366545).
* Alternative to steps 1-3: Pyruvate => Acetyl-CoA. Pyruvate + CoA + NAD+ <=> Acetyl-CoA + CO2 + NADH + H+ (R00209, EC 1.2.1.104). Catalysed by pyruvate dehydrogenase E1 component subunit alpha: PDHA2, PDHA1; pyruvate dehydrogenase E1 component subunit beta: PDHB; dihydrolipoyl dehydrogenase: DLD (101382945); pyruvate dehydrogenase E2 component (dihydrolipoyllysine-residue acetyltransferase): DLAT.
4) Enzyme N6-(dihydrolipoyl)lysine <=> Enzyme N6-(lipoyl)lysine. Enzyme N6-(dihydrolipoyl)lysine + NAD+ <=> Enzyme N6-(lipoyl)lysine + NADH + H+ (R07618, EC 1.8.1.4). Catalysed by dihydrolipoyl dehydrogenase: DLD.

Further reactions:
* alpha-D-Glucose <=> beta-D-Glucose (R01602, EC 5.1.3.3). Catalysed by aldose 1-epimerase: GALM (101366988).
* beta-D-Glucose => beta-D-Glucose 6-phosphate. ATP + beta-D-Glucose <=> ADP + beta-D-Glucose 6-phosphate (R01600, EC 2.7.1.1, 2.7.1.2). Catalysed by hexokinase: HK1, HKDC1, HK3, HK2; glucokinase: GCK.
* beta-D-Glucose <=> beta-D-Glucose 6-phosphate. beta-D-Glucose + ADP <=> beta-D-Glucose 6-phosphate + AMP (R09086, EC 2.7.1.147). Catalysed by ADP-dependent glucokinase: ADPGK.
* alpha-D-Glucose 6-phosphate => alpha-D-Glucose. alpha-D-Glucose 6-phosphate + H2O <=> alpha-D-Glucose + Orthophosphate (R01788, EC 3.1.3.9). Catalysed by glucose-6-phosphatase: G6PC2 (101372257), G6PC3 (101374429), G6PC1 (101385128).
* alpha-D-Glucose 6-phosphate <=> beta-D-Glucose 6-phosphate (R02739, EC 5.3.1.9). Catalysed by glucose-6-phosphate isomerase: GPI.
* alpha-D-Glucose 6-phosphate <=> beta-D-Fructose 6-phosphate (R02740, EC 5.3.1.9). Catalysed by glucose-6-phosphate isomerase: GPI.
* 3-Phospho-D-glyceroyl phosphate <=> 2,3-Bisphospho-D-glycerate (R01662, EC 5.4.2.4). Catalysed by bisphosphoglycerate/phosphoglycerate mutase: BPGM.
* 2,3-Bisphospho-D-glycerate <=> 3-Phospho-D-glycerate. 2,3-Bisphospho-D-glycerate + Protein histidine <=> 3-Phospho-D-glycerate + Protein N(tau)-phospho-L-histidine (R01516, EC 5.4.2.11). Catalysed by bisphosphoglycerate/phosphoglycerate mutase: BPGM.
* 2,3-Bisphospho-D-glycerate => 2-Phospho-D-glycerate. 2,3-Bisphospho-D-glycerate + H2O <=> 2-Phospho-D-glycerate + Orthophosphate (R09532, EC 3.1.3.80). Catalysed by multiple inositol-polyphosphate phosphatase / 2,3-bisphosphoglycerate 3-phosphatase: MINPP1 (101367977).
* Acetate => Acetyl-CoA. ATP + Acetate + CoA <=> AMP + Diphosphate + Acetyl-CoA (R00235, EC 6.2.1.1). Catalysed by acetyl-CoA synthetase: ACSS1 (101367928), ACSS2 (101373113).
* Acetaldehyde <=> Acetate. Acetaldehyde + NAD+ + H2O <=> Acetate + NADH + H+ (R00710, EC 1.2.1.3). Catalysed by aldehyde dehydrogenase (NAD+): ALDH3A2 (101365009), ALDH1B1 (101373758), 101377009, ALDH16A1 (101383414), ALDH2 (101383919); aldehyde dehydrogenase family 9 member A1: ALDH9A1 (101369155); aldehyde dehydrogenase family 7 member A1: ALDH7A1 (101372739).
* Acetaldehyde <=> Acetate. Acetaldehyde + NADP+ + H2O <=> Acetate + NADPH + H+ (R00711, EC 1.2.1.5). Catalysed by aldehyde dehydrogenase (NAD(P)+): ALDH3A1 (101364411), ALDH3B1 (101376873), 101377457.
* (S)-Lactate <=> Pyruvate. (S)-Lactate + NAD+ <=> Pyruvate + NADH + H+ (R00703, EC 1.1.1.27). Catalysed by L-lactate dehydrogenase: 101362748, 101363101, 101364543, 101364991, 101367475, LDHB (101368261), 101372299, 101373853, LDHAL6A (101374762), LDHC (101375050), 101375376, 101375731, 101376002, 101376828, 101380076.
* Ethanol <=> Acetaldehyde. Ethanol + NADP+ <=> Acetaldehyde + NADPH + H+ (R00746, EC 1.1.1.2). Catalysed by alcohol dehydrogenase (NADP+): AKR1A1 (101378260).
* Ethanol <=> Acetaldehyde. Ethanol + NAD+ <=> Acetaldehyde + NADH + H+ (R00754, EC 1.1.1.1). Catalysed by S-(hydroxymethyl)glutathione dehydrogenase / alcohol dehydrogenase: ADH5 (101369556); alcohol dehydrogenase 1/7: 101380622, ADH1C (101380915); alcohol dehydrogenase 6: 101368753; alcohol dehydrogenase 4: ADH4 (101369060).
* D-Glucose 1-phosphate <=> alpha-D-Glucose 6-phosphate (R00959, EC 5.4.2.2). Catalysed by phosphoglucomutase: PGM1 (101379971); phosphoglucomutase / phosphopentomutase: PGM2 (101367815).

Compounds on the reference map, across all species:
Pyruvate; Acetyl-CoA; D-Glucose; Acetate; Oxaloacetate; Thiamin diphosphate; Phosphoenolpyruvate; Acetaldehyde; D-Fructose 6-phosphate; D-Glucose 1-phosphate; Glycerone phosphate; D-Glyceraldehyde 3-phosphate; (S)-Lactate; 3-Phospho-D-glycerate; beta-D-Glucose; 3-Phospho-D-glyceroyl phosphate; alpha-D-Glucose; D-Fructose 1,6-bisphosphate; Ethanol; 2-Phospho-D-glycerate; alpha-D-Glucose 6-phosphate; 2,3-Bisphospho-D-glycerate; beta-D-Glucose 6-phosphate; Salicin; 2-(alpha-Hydroxyethyl)thiamine diphosphate; Arbutin; Arbutin 6-phosphate; Salicin 6-phosphate; Enzyme N6-(lipoyl)lysine; Enzyme N6-(dihydrolipoyl)lysine; [Dihydrolipoyllysine-residue acetyltransferase] S-acetyldihydrolipoyllysine

Modules complete in this genome:
* Glycolysis, core module involving three-carbon compounds (M00002)
* Gluconeogenesis, oxaloacetate => fructose-6P (M00003)
* Glycolysis (Embden-Meyerhof pathway), glucose => pyruvate (M00001)
* Pyruvate oxidation, pyruvate => acetyl-CoA (M00307)

Related pathways:
* Citrate cycle (TCA cycle); Pentose phosphate pathway; Starch and sucrose metabolism; Pyruvate metabolism; Propanoate metabolism
